Gut microbiome atlas model msp_0702: Pyrimidine metabolism
Organism: unclassified Barnesiellaceae (metagenomic species pangenome msp_0702)
48 reactions.
The model file names no subsystems; reactions are grouped by the subsystem or pathway that their identifiers have in BiGG, VMH, KEGG or MetaCyc, so a group may be only a fragment of its pathway.

1. rxn00107, EC 2.7.4.6
   ATP + 2'-Deoxy-5-hydroxymethylcytidine-5'-diphosphate <-> ADP + 2'-Deoxy-5-hydroxymethylcytidine-5'-triphosphate  (cytosol)

2. ATP:nucleoside-diphosphate phosphatransferase, EC 2.7.4.6
   ATP + UDP <-> ADP + UTP  (cytosol)

3. UTP:cytidine 5'-phosphotransferase, EC 2.7.1.48
   UTP + Cytidine -> UDP + CMP  (cytosol)

4. UTP:ammonia ligase(ADP-forming), EC 6.3.4.2
   ATP + NH3 + UTP <-> ADP + Phosphate + CTP + 2 H+  (cytosol)

5. ATP:nucleoside-diphosphate phosphatransferase, EC 2.7.4.6
   ATP + CDP <-> ADP + CTP  (cytosol)

6. UTP:ammonia ligase(ADP-forming), EC 6.3.4.2
   H2O + ATP + L-Glutamine + UTP -> ADP + Phosphate + L-Glutamate + CTP + 2 H+  (cytosol)

7. UTP:uridine 5'-phosphotransferase, EC 2.7.1.48
   UTP + Uridine -> UDP + UMP  (cytosol)

8. ATP:nucleoside-phosphate phosphotransferase, EC 2.7.4.4, 2.7.4.14, 2.7.4.22, 2.7.4.-
   ATP + UMP <-> ADP + UDP  (cytosol)

9. Uridine 5'-monophosphate phosphohydrolase, EC 3.1.3.5, 3.1.3.5
   H2O + UMP -> Phosphate + H+ + Uridine  (cytosol)

10. ATP:uridine 5'-phosphotransferase, EC 2.7.1.48
   ATP + Uridine -> ADP + UMP  (cytosol)

11. Orotidine-5'-phosphate carboxy-lyase, EC 4.1.1.23
   H+ + Orotidylic acid <-> CO2 + UMP  (cytosol)

12. GTP:uridine 5'-phosphotransferase, EC 2.7.1.48
   GTP + Uridine -> GDP + UMP  (cytosol)

13. ITP:uridine 5'-phosphotransferase, EC 2.7.1.48
   ITP + Uridine -> IDP + UMP  (cytosol)

14. Uridine:orthophosphate ribosyltransferase, EC 2.4.2.2, 2.4.2.3
   Phosphate + H+ + Uridine <-> Uracil + Ribose 1-phosphate  (cytosol)

15. UMP:pyrophosphate phosphoribosyltransferase, EC 2.4.2.9
   Uracil + PRPP -> PPi + UMP  (cytosol)

16. deoxyuridine:orthophosphate 2-deoxy-D-ribosyltransferase, EC 2.4.2.1, 2.4.2.4, 2.4.2.23, 2.4.2.2
   Phosphate + H+ + Deoxyuridine <-> Uracil + deoxyribose-1-phosphate  (cytosol)

17. dGTP:uridine 5'-phosphotransferase, EC 2.7.1.48
   dGTP + Uridine -> UMP + dGDP  (cytosol)

18. dUTP:uridine 5'-phosphotransferase, EC 2.7.1.48
   Uridine + dUTP -> UMP + dUDP  (cytosol)

19. ATP:dTMP phosphotransferase, EC 2.7.4.4, 2.7.4.9
   ATP + dUMP <-> ADP + dUDP  (cytosol)

20. ATP:nucleoside-diphosphate phosphatransferase, EC 2.7.4.6
   ATP + dUDP <-> ADP + dUTP  (cytosol)

21. dUTP nucleotidohydrolase, EC 3.6.1.19, 3.6.1.23
   H2O + dUTP -> PPi + dUMP  (cytosol)

22. 5'-nucleotidase (dUMP), EC 3.1.3.5, 3.1.3.5
   H2O + dUMP -> Phosphate + H+ + Deoxyuridine  (cytosol)

23. ATP:deoxyuridine 5'-phosphotransferase, EC 2.7.1.21
   ATP + Deoxyuridine -> ADP + dUMP  (cytosol)

24. dUTP:cytidine 5'-phosphotransferase, EC 2.7.1.48
   dUTP + Cytidine -> CMP + dUDP  (cytosol)

25. Ribonucleotide reductase: UTP, EC 1.17.4.2
   UTP + trdrd -> H2O + dUTP + trdox  (cytosol)

26. Cytidine-5'-monophosphate phosphoribo(deoxyribo)hydrolase, EC 3.2.2.10
   H2O + CMP <-> ribose-5-phosphate + Cytosine  (cytosol)

27. Cytidine-5'-monophosphate phosphohydrolase, EC 3.1.3.5, 3.1.3.5
   H2O + CMP -> Phosphate + H+ + Cytidine  (cytosol)

28. ATP:cytidine 5'-phosphotransferase, EC 2.7.1.48
   ATP + Cytidine -> ADP + CMP  (cytosol)

29. GTP:cytidine 5'-phosphotransferase, EC 2.7.1.48
   GTP + Cytidine -> GDP + CMP  (cytosol)

30. ITP:cytidine 5'-phosphotransferase, EC 2.7.1.48
   ITP + Cytidine -> CMP + IDP  (cytosol)

31. Cytidine aminohydrolase, EC 3.5.4.5
   H2O + H+ + Cytidine -> NH3 + Uridine  (cytosol)

32. dGTP:cytidine 5'-phosphotransferase, EC 2.7.1.48
   dGTP + Cytidine -> CMP + dGDP  (cytosol)

33. ATP:CMP phosphotransferase, EC 2.7.4.14
   ATP + CMP <-> ADP + CDP  (cytosol)

34. Carbon-dioxide:L-glutamine amido-ligase (ADP-forming,, EC 6.3.5.5
   H2O + 2 ATP + L-Glutamine + H2CO3 -> 2 ADP + Phosphate + L-Glutamate + H+ + Carbamoylphosphate  (cytosol)

35. Carbamoyl-phosphate:L-aspartate carbamoyltransferase, EC 2.1.3.2
   L-Aspartate + Carbamoylphosphate -> Phosphate + 2 H+ + N-Carbamoyl-L-aspartate  (cytosol)

36. (S)-Dihydroorotate amidohydrolase, EC 3.5.2.3
   H2O + S-Dihydroorotate <-> H+ + N-Carbamoyl-L-aspartate  (cytosol)

37. N-Carbamoyl-beta-alanine amidohydrolase, EC 3.5.1.6
   H2O + 2 H+ + 3-Ureidopropanoate -> CO2 + NH3 + beta-Alanine  (cytosol)

38. (S)-Dihydroorotate:(acceptor) oxidoreductase, EC 1.3.1.14, 1.3.99.11, 1.3.3.2
   NADH + H+ + Orotate -> NAD + S-Dihydroorotate  (cytosol)

39. Orotidine-5'-phosphate:pyrophosphate phosphoribosyltransferase, EC 2.4.2.10
   PRPP + Orotate -> PPi + Orotidylic acid  (cytosol)

40. ATP:dTMP phosphotransferase, EC 2.7.4.12, 2.7.4.9
   ATP + dTMP <-> ADP + dTDP  (cytosol)

41. Deoxycytidine aminohydrolase, EC 3.5.4.14, 3.5.4.5
   H2O + H+ + Deoxycytidine -> NH3 + Deoxyuridine  (cytosol)

42. 2',3'-Cyclic UMP 3'-nucleotidohydrolase, EC 3.1.4.16
   H2O + 2',3'-Cyclic UMP -> 3'-UMP  (cytosol)

43. Uridine 3'-monophosphate phosphohydrolase, EC 3.1.3.6
   H2O + 3'-UMP -> Phosphate + H+ + Uridine  (cytosol)

44. 2',3'-Cyclic CMP 3'-nucleotidohydrolase, EC 3.1.4.16
   H2O + 2',3'-Cyclic CMP -> 3'-CMP  (cytosol)

45. Cytidine 3'-phosphate phosphohydrolase, EC 3.1.3.6
   H2O + 3'-CMP -> Phosphate + H+ + Cytidine  (cytosol)

46. 3-Ureidoisobutyrate amidohydrolase, EC 3.5.1.6
   H2O + 2 H+ + 3-Ureidoisobutyrate -> CO2 + NH3 + 3-Aminoisobutanoate  (cytosol)

47. TRDR, EC 1.6.4.5, 1.8.1.9
   NADP + trdrd -> NADPH + H+ + trdox  (cytosol)

48. 2'-Deoxyuridine 5'-diphosphate:oxidized-thioredoxin, EC 1.17.4.1
   UDP + trdrd -> H2O + dUDP + trdox  (cytosol)